Organism: Candidatus Brocadia sapporoensis. Proteins placed by automatic annotation (unreviewed entries).

Sub-pathway: D-glyceraldehyde 3-phosphate and beta-D-fructose 6-phosphate from D-ribose 5-phosphate and D-xylulose 5-phosphate (non-oxidative stage)
Step 2 of 3: transaldolase (EC 2.2.1.2). Genes: tal (BIY37_06955, A0A1V6LZY1), tal (BIY37_04405, A0A1V6M1G7)
  D-sedoheptulose 7-phosphate + D-glyceraldehyde 3-phosphate = D-erythrose 4-phosphate + beta-D-fructose 6-phosphate [RHEA:17053]

Sub-pathway: D-ribulose 5-phosphate from D-glucose 6-phosphate (oxidative stage)
Step 1 of 3: glucose-6-phosphate dehydrogenase (NADP(+)) (EC 1.1.1.49); glucose-6-phosphate dehydrogenase [NAD(P)(+)] (EC 1.1.1.363). Genes: zwf (BIY37_12425, A0A1V6LX43)
  D-glucose 6-phosphate + NADP(+) = 6-phospho-D-glucono-1,5-lactone + NADPH + H(+) [RHEA:15841]
Step 2 of 3: 6-phosphogluconolactonase (EC 3.1.1.31). Genes: pgl (BIY37_01460, A0A1V6M2Z8)
  6-phospho-D-glucono-1,5-lactone + H2O = 6-phospho-D-gluconate + H(+) [RHEA:12556]

Pathway: pentose phosphate pathway (carbohydrate degradation) in Candidatus Brocadia sapporoensis.
